Organism: Oryza punctata. Proteins placed by automatic annotation (unreviewed entries).

Member: cellulose synthase (UDP-forming) (EC 2.4.1.12). Genes: OPUNC03G35340 (A0A0E0KKI2), OPUNC03G37370 (A0A0E0KL90), OPUNC05G04670 (A0A0E0KZ40), OPUNC07G06650 (A0A0E0LIE1), OPUNC07G08500 (A0A0E0LJ15), OPUNC07G10840 (A0A0E0LJU6), OPUNC09G09230 (A0A0E0M1C9), OPUNC10G11050 (A0A0E0M8J1)
  [(1->4)-beta-D-glucosyl](n) + UDP-alpha-D-glucose = [(1->4)-beta-D-glucosyl](n+1) + UDP + H(+) [RHEA:19929]

Pathway: plant cellulose biosynthesis (glycan metabolism) in Oryza punctata.
